Organism: Mesorhizobium neociceri. Proteins placed by automatic annotation (unreviewed entries).

Sub-pathway: chorismate from D-erythrose 4-phosphate and phosphoenolpyruvate
Step 1 of 7: 3-deoxy-7-phosphoheptulonate synthase (EC 2.5.1.54). Genes: H0241_07610 (A0A838B209)
  D-erythrose 4-phosphate + phosphoenolpyruvate + H2O = 7-phospho-2-dehydro-3-deoxy-D-arabino-heptonate + phosphate [RHEA:14717]
Step 2 of 7: 3-dehydroquinate synthase (EC 4.2.3.4). Genes: aroB (H0241_13820, A0A838B3X3)
  7-phospho-2-dehydro-3-deoxy-D-arabino-heptonate = 3-dehydroquinate + phosphate [RHEA:21968]
Step 3 of 7: 3-dehydroquinate dehydratase (EC 4.2.1.10). Genes: aroQ (H0241_32560, A0A838BFN8)
  3-dehydroquinate = 3-dehydroshikimate + H2O [RHEA:21096]
Step 4 of 7: shikimate dehydrogenase (NADP(+)) (EC 1.1.1.25). Genes: aroE (H0241_25155, A0A838BAN3)
  shikimate + NADP(+) = 3-dehydroshikimate + NADPH + H(+) [RHEA:17737]
Step 5 of 7: shikimate kinase (EC 2.7.1.71). Genes: aroK (H0241_13815, A0A838B4I2)
  shikimate + ATP = 3-phosphoshikimate + ADP + H(+) [RHEA:13121]
Step 6 of 7: 3-phosphoshikimate 1-carboxyvinyltransferase (EC 2.5.1.19). Genes: aroA (H0241_06815, A0A838AZW0)
  3-phosphoshikimate + phosphoenolpyruvate = 5-O-(1-carboxyvinyl)-3-phosphoshikimate + phosphate [RHEA:21256]
Step 7 of 7: chorismate synthase (EC 4.2.3.5). Genes: aroC (H0241_14470, A0A838B5V9)
  5-O-(1-carboxyvinyl)-3-phosphoshikimate = chorismate + phosphate [RHEA:21020]

Pathway: chorismate biosynthesis (metabolic intermediate biosynthesis) in Mesorhizobium neociceri.
